Regulon: Araha.2773s0002 targets
Species: Arabidopsis halleri
Database: PlantRegMap
Method: promoter motif matches that lie in conserved elements or pass the FunTFBS conservation filter

Targets with a functional binding site (FunTFBS) (26):
Araha.0138s0031, Araha.1057s0004, Araha.10709s0002, Araha.1138s0014, Araha.11471s0001, Araha.13019s0004, Araha.15199s0002, Araha.17797s0004, Araha.1822s0005, Araha.21010s0005, Araha.22229s0005, Araha.23533s0001, Araha.2594s0006, Araha.26713s0003, Araha.34230s0006, Araha.42136s0002, Araha.42136s0003, Araha.4629s0015, Araha.4706s0033, Araha.6115s0002, Araha.6551s0004, Araha.6552s0001, Araha.6629s0001, Araha.6790s0009, Araha.7206s0006,
Araha.9089s0007

Targets with a motif in a conserved element (72):
Araha.0279s0002, Araha.0306s0005, Araha.0374s0003, Araha.0550s0001, Araha.0602s0028, Araha.0625s0002, Araha.0665s0009, Araha.0838s0004, Araha.0948s0007, Araha.10536s0002, Araha.11285s0003, Araha.11285s0005, Araha.11492s0015, Araha.11532s0001, Araha.11737s0012, Araha.11900s0008, Araha.11900s0009, Araha.12224s0008, Araha.12798s0015, Araha.12988s0001, Araha.15990s0005, Araha.16688s0003, Araha.16799s0004, Araha.17879s0003, Araha.1832s0011,
Araha.19188s0003, Araha.1918s0009, Araha.1918s0010, Araha.19415s0004, Araha.19466s0006, Araha.2056s0003, Araha.2152s0042, Araha.2210s0018, Araha.22556s0008, Araha.23208s0011, Araha.23239s0003, Araha.2415s0003, Araha.2415s0004, Araha.24922s0001, Araha.25081s0001, Araha.25099s0006, Araha.26165s0001, Araha.26259s0004, Araha.26867s0002, Araha.2698s0001, Araha.28036s0002, Araha.2816s0005, Araha.2901s0004, Araha.29546s0001, Araha.30365s0003,
Araha.3199s0009, Araha.3287s0020, Araha.3390s0004, Araha.35400s0004, Araha.35607s0012, Araha.4066s0004, Araha.4138s0001, Araha.4353s0017, Araha.43710s0002, Araha.4820s0025, Araha.5052s0039, Araha.5281s0002, Araha.5506s0009, Araha.6365s0012, Araha.6366s0009, Araha.6817s0002, Araha.6824s0006, Araha.7299s0006, Araha.8926s0002, Araha.9216s0001, Araha.9740s0004, Araha.9988s0002
